Salinivibrio costicola M318
===========================

Carbohydrate-active enzymes of this genome, by CAZy family (locus or protein name [GenBank protein]).
Taxonomy ID: 51367
Lineage: cellular organisms; Bacteria; Pseudomonadati; Pseudomonadota; Gammaproteobacteria; Vibrionales; Vibrionaceae; Salinivibrio
Glycoside Hydrolases (GH) in 28 proteins; GlycosylTransferases (GT) in 21 proteins; Polysaccharide Lyases (PL) in 1 proteins; Carbohydrate Esterases (CE) in 2 proteins; Auxiliary Activitys (AA) in 1 proteins; Carbohydrate-Binding Modules (CBM) in 11 proteins

GH1 (2): HBA18_16055 [QIR07896.1]; HBA18_14735 [QIR07661.1]
GH3 (1): HBA18_15620 (NagZ) [QIR07960.1]
GH9 (1): HBA18_08840 (fragment) [QIR07375.1]
GH13 (4): HBA18_14385 [QIR07598.1]; HBA18_11750 (TreC) [QIR06978.1]; HBA18_10925 [QIR06835.1]; HBA18_09645 [QIR06601.1]
GH18+CBM5+CBM5 (1): HBA18_12185 [QIR07058.1]
GH20 (2): HBA18_08845 [QIR06461.1]; HBA18_12720 [QIR07146.1]
GH23 (4): HBA18_15735 [QIR07839.1]; HBA18_10500 (MltF) [QIR07396.1]; HBA18_10980 (SltY) [QIR06844.1]; HBA18_02635 (MltC) [QIR05369.1]
GH23+CBM50+CBM50+CBM50 (1): HBA18_03625 [QIR05543.1]
GH73 (1): HBA18_10340 (FlgJ) [QIR06734.1]
GH77 (1): HBA18_13610 (MalQ) [QIR07455.1]
GH102 (1): HBA18_03255 (MltA) [QIR05481.1]
GH103 (1): HBA18_05085 [QIR05798.1]
GHnc (4): HBA18_08495 [QIR06411.1]; HBA18_03105 [QIR05452.1]; HBA18_08740 (MltG) [QIR06443.1]; HBA18_03860 [QIR05589.1]
GT1 (1): HBA18_11770 [QIR06982.1]
GT2 (1): HBA18_00825 [QIR05046.1]
GT4 (7): HBA18_08980 [QIR06486.1]; HBA18_09090 [QIR06506.1]; HBA18_09040 [QIR06496.1]; HBA18_08965 [QIR06483.1]; HBA18_09065 [QIR06501.1]; HBA18_00835 [QIR05048.1]; HBA18_00820 [QIR05045.1]
GT9 (2): HBA18_16130 [QIR07909.1]; HBA18_00845 (WaaF) [QIR05050.1]
GT19 (1): HBA18_03490 (LpxB) [QIR05527.1]
GT28 (1): HBA18_02270 (MurG) [QIR05305.1]
GT30 (1): HBA18_00810 [QIR05043.1]
GT35 (1): HBA18_13605 [QIR07454.1]
GT51 (2): HBA18_02495 (MrcB) [QIR05349.1]; HBA18_01095 [QIR05098.1]
GT119 (2): HBA18_03865 (RodA) [QIR05590.1]; HBA18_02265 (FtsW) [QIR05304.1]
GT121 (1): HBA18_00840 [QIR05049.1]
GTnc (1): HBA18_09410 (PseG) [QIR06562.1]
PLnc (1): HBA18_09045 [QIR06497.1]
CE9 (1): HBA18_04865 (NagA) [QIR05755.1]
CE11 (1): HBA18_02295 (LpxC) [QIR05310.1]
AA10+CBM5 (1): HBA18_12180 [QIR07057.1]
CBM5+GH18+CBM5 (1): HBA18_12175 [QIR07413.1]
CBM48+GH13 (3): HBA18_13640 (GlgX) [QIR07460.1]; HBA18_13615 (GlgB) [QIR07927.1]; HBA18_13595 (PulA) [QIR07452.1]
CBM50 (3): HBA18_13230 [QIR07225.1]; HBA18_03000 (NlpD) [QIR05438.1]; HBA18_04995 (MepM) [QIR05781.1]
CBM50+CBM50+CBM50 (1): HBA18_12245 [QIR07069.1]